A KEGG organism pathway
Organism: Perognathus longimembris pacificus (Pacific pocket mouse) (Eukaryotes > Animals > Mammals > Rodents)
Genes are placed on KEGG's reference pathway by orthology. The organism may not use every step.

Interactions and regulation (reference wiring, genes placed by orthology)
ATP inhibits Trpm4 and Abcc8.
Calcium cation activates Camk2a group (Camk2a, Camk2d, Camk2g, Camk2b, 125345128 [CAMK2]).
Gcg activates Glp1r.
Glp1r activates 125352423 [GNAS]/125353923 [GNAS].
125352423 [GNAS]/125353923 [GNAS] activates Adcy1 group (Adcy1, Adcy2, Adcy3, Adcy4, Adcy5, Adcy6, Adcy7, Adcy8, Adcy9, 125345042 [ADCY4]).
Adcy1 group activates 3',5'-Cyclic AMP.
3',5'-Cyclic AMP activates Prkaca/Prkacb and Rapgef4.
Prkaca/Prkacb activates Creb1 group (Creb1, Atf2, Atf4, Creb3, Creb3l2, Creb3l3, Creb3l4, Creb3l1, Creb5, Atf6b), Cacna1c group (Cacna1c, Cacna1d, Cacna1f, Cacna1s), Pdx1 and Itpr3.
Prkaca/Prkacb inhibits Abcc8.
Rapgef4 activates the complex of Rims2 + Pclo and Ryr2.
Rapgef4 inhibits Abcc8.
The complex of Rims2 + Pclo activates Rab3a.
Gip activates Gpr119.
Gpr119 activates 125352423 [GNAS]/125353923 [GNAS].
Adcyap1 activates Adcyap1r1.
Adcyap1r1 activates 125352423 [GNAS]/125353923 [GNAS] and Gnaq/Gna11.
Gnaq/Gna11 activates Plcb2 group (Plcb2, Plcb4, Plcb1, Plcb3).
Plcb2 group activates D-myo-Inositol 1,4,5-trisphosphate and Diacylglycerol.
D-myo-Inositol 1,4,5-trisphosphate activates Itpr3.
Diacylglycerol activates Prkca/Prkcb/Prkcg.
Cck activates Cckar.
Cckar activates Gnaq/Gna11.
Acetylcholine activates Chrm3.
Chrm3 activates Gnaq/Gna11.
Fatty acid activates Ffar1/125345482 [FFAR1].
Ffar1/125345482 [FFAR1] activates Gnaq/Gna11.

Genes
Fxyd2 (125349609): sodium/potassium-transporting ATPase subunit gamma [K01538]
Atp1a3 (125338561): sodium/potassium-transporting ATPase subunit alpha-3 [K01539; EC 7.2.2.13]
Atp1a1 (125355464): sodium/potassium-transporting ATPase subunit alpha-1 [K01539; EC 7.2.2.13]
125359069: sodium/potassium-transporting ATPase subunit alpha-2 [K01539; EC 7.2.2.13]
Atp1a4 (125360159): sodium/potassium-transporting ATPase subunit alpha-4 [K01539; EC 7.2.2.13]
Atp1b3 (125342654): sodium/potassium-transporting ATPase subunit beta-3 [K01540]
125343057: sodium/potassium-transporting ATPase subunit beta [K01540]
Atp1b4 (125343594): protein ATP1B4 isoform X1 [K01540]
Atp1b1 (125360108): sodium/potassium-transporting ATPase subunit beta-1 [K01540]
Atp1b2 (125366115): sodium/potassium-transporting ATPase subunit beta-2 [K01540]
Prkca (125366443): LOW QUALITY PROTEIN: protein kinase C alpha type [K02677; EC 2.7.11.13]
Chrm3 (125367130): LOW QUALITY PROTEIN: muscarinic acetylcholine receptor M3 [K04131]
Cckar (125364789): cholecystokinin receptor type A [K04194]
Ffar1 (125338784): free fatty acid receptor 1 [K04325]
125345482: LOW QUALITY PROTEIN: free fatty acid receptor 1-like [K04325]
Prkaca (125348811): cAMP-dependent protein kinase catalytic subunit alpha [K04345; EC 2.7.11.11]
Prkacb (125355340): LOW QUALITY PROTEIN: cAMP-dependent protein kinase catalytic subunit beta [K04345; EC 2.7.11.11]
Rapgef4 (125350552): LOW QUALITY PROTEIN: rap guanine nucleotide exchange factor 4 [K04351]
Atf4 (125358158): cyclic AMP-dependent transcription factor ATF-4 [K04374]
Atf2 (125350538): LOW QUALITY PROTEIN: cyclic AMP-dependent transcription factor ATF-2 [K04450]
Camk2a (125340006): LOW QUALITY PROTEIN: calcium/calmodulin-dependent protein kinase type II subunit alpha [K04515; EC 2.7.11.17]
Camk2d (125341471): calcium/calmodulin-dependent protein kinase type II subunit delta isoform X1 [K04515; EC 2.7.11.17]
125345128: calcium/calmodulin-dependent protein kinase (CaM kinase) II [K04515; EC 2.7.11.17]
Camk2g (125346474): calcium/calmodulin-dependent protein kinase type II subunit gamma isoform X1 [K04515; EC 2.7.11.17]
Camk2b (125346610): calcium/calmodulin-dependent protein kinase type II subunit beta isoform X1 [K04515; EC 2.7.11.17]
Stx1a (125368288): syntaxin-1A isoform X1 [K04560]
Glp1r (125352178): glucagon-like peptide 1 receptor [K04581]
Adcyap1r1 (125346726): pituitary adenylate cyclase-activating polypeptide type I receptor isoform X1 [K04587]
125352423: neuroendocrine secretory protein 55-like [K04632]
125353923: guanine nucleotide-binding protein G(s) subunit alpha isoforms XLas isoform X1 [K04632]
Gnaq (125340416): guanine nucleotide-binding protein G(q) subunit alpha [K04634]
Gna11 (125348648): guanine nucleotide-binding protein subunit alpha-11 [K04635]
Cacna1c (125342716): LOW QUALITY PROTEIN: voltage-dependent L-type calcium channel subunit alpha-1C [K04850]
Cacna1d (125358578): voltage-dependent L-type calcium channel subunit alpha-1D isoform X1 [K04851]
Cacna1f (125343296): voltage-dependent L-type calcium channel subunit alpha-1F [K04853]
Cacna1s (125360227): LOW QUALITY PROTEIN: voltage-dependent L-type calcium channel subunit alpha-1S [K04857]
Kcnma1 (125346504): calcium-activated potassium channel subunit alpha-1 isoform X1 [K04936]
Kcnmb1 (125342039): calcium-activated potassium channel subunit beta-1 [K04937]
Kcnmb2 (125351325): calcium-activated potassium channel subunit beta-2 [K04938]
Kcnmb4 (125354077): calcium-activated potassium channel subunit beta-4 [K04941]
Kcnn1 (125348911): small conductance calcium-activated potassium channel protein 1 isoform X1 [K04942]
Kcnn2 (125342084): small conductance calcium-activated potassium channel protein 2 isoform X1 [K04943]
Kcnn3 (125359545): small conductance calcium-activated potassium channel protein 3 isoform X1 [K04944]
Kcnn4 (125338714): intermediate conductance calcium-activated potassium channel protein 4 [K04945]
Itpr3 (125352691): inositol 1,4,5-trisphosphate receptor type 3 [K04960]
Ryr2 (125366778): LOW QUALITY PROTEIN: ryanodine receptor 2 [K04962]
Trpm4 (125368251): transient receptor potential cation channel subfamily M member 4 isoform X1 [K04979]
Kcnj11 (125361635): ATP-sensitive inward rectifier potassium channel 11 [K05004]
Abcc8 (125361636): ATP-binding cassette subfamily C (CFTR/MRP) member 8 [K05032]
Cck (125342512): cholecystokinin [K05226]
Gip (125365871): gastric inhibitory polypeptide [K05258]
Gcg (125350000): glucagon [K05259]
Adcyap1 (125364177): pituitary adenylate cyclase-activating polypeptide [K05262]
Kcnu1 (125339393): potassium channel subfamily U member 1 [K05274]
Plcb2 (125340765): 1-phosphatidylinositol 4,5-bisphosphate phosphodiesterase beta-2 isoform X1 [K05858; EC 3.1.4.11]
Plcb4 (125353265): 1-phosphatidylinositol 4,5-bisphosphate phosphodiesterase beta-4 isoform X1 [K05858; EC 3.1.4.11]
Plcb1 (125353267): 1-phosphatidylinositol 4,5-bisphosphate phosphodiesterase beta-1 isoform X1 [K05858; EC 3.1.4.11]
Plcb3 (125362680): 1-phosphatidylinositol 4,5-bisphosphate phosphodiesterase beta-3 isoform X1 [K05858; EC 3.1.4.11]
Creb1 (125350355): cyclic AMP-responsive element-binding protein 1 isoform X1 [K05870]
Slc2a1 (125355023): solute carrier family 2, facilitated glucose transporter member 1 [K07299]
Slc2a2 (125351982): MFS transporter, SP family, solute carrier family 2 (facilitated glucose transporter), member 2 [K07593]
Pdx1 (125347613): pancreas/duodenum homeobox protein 1 [K07594]
Rab3a (125348918): ras-related protein Rab-3A [K07882]
Adcy1 (125345732): adenylate cyclase type 1 [K08041; EC 4.6.1.1]
Adcy2 (125367715): adenylate cyclase type 2 [K08042; EC 4.6.1.1]
Adcy3 (125356676): adenylate cyclase type 3 isoform X1 [K08043; EC 4.6.1.1]
125345042: adenylate cyclase 4 [K08044; EC 4.6.1.1]
Adcy4 (125363469): LOW QUALITY PROTEIN: adenylate cyclase type 4 [K08044; EC 4.6.1.1]
Adcy5 (125351778): adenylate cyclase type 5 [K08045; EC 4.6.1.1]
Adcy6 (125365347): adenylate cyclase type 6 isoform X1 [K08046; EC 4.6.1.1]
Adcy7 (125358478): adenylate cyclase type 7 isoform X1 [K08047; EC 4.6.1.1]
Adcy8 (125360503): adenylate cyclase type 8 isoform X1 [K08048; EC 4.6.1.1]
Adcy9 (125340976): adenylate cyclase type 9 isoform X1 [K08049; EC 4.6.1.1]
Gpr119 (125344171): glucose-dependent insulinotropic receptor [K08424]
Creb5 (125346776): cyclic AMP-responsive element-binding protein 5 isoform X1 [K09047]
Creb3 (125339860): cyclic AMP-responsive element-binding protein 3 isoform X1 [K09048]
Creb3l2 (125347188): cyclic AMP-responsive element-binding protein 3-like protein 2 [K09048]
Creb3l3 (125348600): cyclic AMP-responsive element-binding protein 3-like protein 3 [K09048]
Creb3l4 (125359105): cyclic AMP-responsive element-binding protein 3-like protein 4 [K09048]
Creb3l1 (125362185): cyclic AMP-responsive element-binding protein 3-like protein 1 isoform X1 [K09048]
Atf6b (125352747): cyclic AMP-dependent transcription factor ATF-6 beta isoform X1 [K09049]
Gck (125345524): hexokinase-4 [K12407; EC 2.7.1.2]
Vamp2 (125365860): vesicle-associated membrane protein 2 isoform X1 [K13504]
Rims2 (125360541): regulating synaptic membrane exocytosis protein 2 [K15297]
Pclo (125346955): protein piccolo [K16882]
Snap25 (125353263): synaptosomal-associated protein 25 [K18211]
Prkcb (125340531): protein kinase C beta type isoform X1 [K19662; EC 2.7.11.13]
Prkcg (125338673): protein kinase C gamma type [K19663; EC 2.7.11.13]

This pathway is Insulin secretion - Perognathus longimembris pacificus (Pacific pocket mouse).
KEGG pathway plop04911
Class: Organismal Systems > Endocrine system
